A KEGG organism pathway
Organism: Corynebacterium rhinophilum (Prokaryotes > Bacteria > Actinomycetota > Corynebacterium)
Genes are placed on KEGG's reference pathway by orthology. The organism may not use every step.
Only part of this genome's gene assignments is listed here.

[Genes]
  rplJ (QP973_001930): large subunit ribosomal protein L10 [K02864]
  rplK (QP973_001915): large subunit ribosomal protein L11 [K02867]
  rplN (QP973_002185): large subunit ribosomal protein L14 [K02874]
  rplO (QP973_002305): large subunit ribosomal protein L15 [K02876]
  rplP (QP973_002115): large subunit ribosomal protein L16 [K02878]
  rplR (QP973_002290): large subunit ribosomal protein L18 [K02881]
  rplT (QP973_005950): large subunit ribosomal protein L20 [K02887]
  rplU (QP973_009380): large subunit ribosomal protein L21 [K02888]
  rplV (QP973_002105): large subunit ribosomal protein L22 [K02890]
  rplW (QP973_002090): large subunit ribosomal protein L23 [K02892]
  rplX (QP973_002190): large subunit ribosomal protein L24 [K02895]
  QP973_004385: 50S ribosomal protein L25/general stress protein Ctc [K02897]
  rpmA (QP973_009375): large subunit ribosomal protein L27 [K02899]
  rpmB (QP973_004000): large subunit ribosomal protein L28 [K02902]
  rpmC (QP973_002120): large subunit ribosomal protein L29 [K02904]
  rplC (QP973_002080): large subunit ribosomal protein L3 [K02906]
  rpmD (QP973_002300): large subunit ribosomal protein L30 [K02907]
  rpmG (QP973_003995): large subunit ribosomal protein L33 [K02913]
  rpmH (QP973_012245): large subunit ribosomal protein L34 [K02914]
  rpmI (QP973_005945): large subunit ribosomal protein L35 [K02916]
  ykgO (QP973_009960): large subunit ribosomal protein L36 [K02919]
  rplE (QP973_002195): large subunit ribosomal protein L5 [K02931]
  rplL (QP973_001935): large subunit ribosomal protein L7/L12 [K02935]
  rplI (QP973_011915): large subunit ribosomal protein L9 [K02939]
  rpsA (QP973_005880): small subunit ribosomal protein S1 [K02945]
  rpsK (QP973_002350): small subunit ribosomal protein S11 [K02948]
  rpsL (QP973_001990): small subunit ribosomal protein S12 [K02950]
  rpsM (QP973_002345): small subunit ribosomal protein S13 [K02952]
  rpsN (QP973_003990): small subunit ribosomal protein S14 [K02954]
  rpsP (QP973_007950): small subunit ribosomal protein S16 [K02959]
  rpsQ (QP973_002125): small subunit ribosomal protein S17 [K02961]
  rpsR (QP973_003985): small subunit ribosomal protein S18 [K02963]
  rpsS (QP973_002100): small subunit ribosomal protein S19 [K02965]
  rpsB (QP973_007860): small subunit ribosomal protein S2 [K02967]
  rpsC (QP973_002110): small subunit ribosomal protein S3 [K02982]
  rpsD (QP973_002355): small subunit ribosomal protein S4 [K02986]
  rpsE (QP973_002295): small subunit ribosomal protein S5 [K02988]
  rpsF (QP973_011925): small subunit ribosomal protein S6 [K02990]
  rpsG (QP973_001995): small subunit ribosomal protein S7 [K02992]
  rpsH (QP973_002280): small subunit ribosomal protein S8 [K02994]
  rpsI (QP973_002415): small subunit ribosomal protein S9 [K02996]

The pathway described above: Ribosome - Corynebacterium rhinophilum
KEGG pathway crhn03010
Class: Genetic Information Processing > Translation
